Nicotinate and nicotinamide metabolism - Metamycoplasma subdolum
KEGG pathway msud00760
Organism: Metamycoplasma subdolum (Prokaryotes > Bacteria > Mycoplasmatota > Metamycoplasma)
Genes are placed on KEGG's reference pathway by orthology. The organism may not use every step.
Only part of this genome's gene assignments is listed here.
Class: Metabolism > Metabolism of cofactors and vitamins

## Reactions
- Deamino-NAD+ => NAD+. ATP + Deamino-NAD+ + Ammonia <=> AMP + Diphosphate + NAD+ (R00189, EC 6.3.1.5). Catalysed by NAD+ synthase: nadE (R9C05_01280).
- Nicotinate D-ribonucleoside <=> Nicotinate. Nicotinate D-ribonucleoside + Orthophosphate <=> Nicotinate + alpha-D-Ribose 1-phosphate + H+ (R02295, EC 2.4.2.1). Catalysed by purine-nucleoside phosphorylase: deoD (R9C05_00935).
- Nicotinamide-beta-riboside <=> Nicotinamide. Nicotinamide-beta-riboside + Orthophosphate <=> Nicotinamide + alpha-D-Ribose 1-phosphate (R02294, EC 2.4.2.1). Catalysed by purine-nucleoside phosphorylase: deoD.
